A KEGG organism pathway
Organism: Sphingorhabdus sp. YGSMI21 (Prokaryotes > Bacteria > Alphaproteobacteria > Sphingorhabdus)
The steps and any description are KEGG's general ones. This genome's genes are matched to them by orthology.

Reaction sequence 1 (genes listed for only part of it):
(1) Biphenyl => cis-2,3-Dihydro-2,3-dihydroxybiphenyl. Reaction R05263 or R05264. No gene is listed for this step.
(2) cis-2,3-Dihydro-2,3-dihydroxybiphenyl => Biphenyl-2,3-diol. cis-2,3-Dihydro-2,3-dihydroxybiphenyl + NAD+ <=> Biphenyl-2,3-diol + NADH + H+ (R05239, EC 1.3.1.56). Catalysed by cis-2,3-dihydrobiphenyl-2,3-diol dehydrogenase: CHN51_18350.
(3) Biphenyl-2,3-diol => 2-Hydroxy-6-oxo-6-phenylhexa-2,4-dienoate. Biphenyl-2,3-diol + Oxygen <=> 2-Hydroxy-6-oxo-6-phenylhexa-2,4-dienoate (R03462, EC 1.13.11.39). Catalysed by biphenyl-2,3-diol 1,2-dioxygenase: CHN51_18345.
(4) 2-Hydroxy-6-oxo-6-phenylhexa-2,4-dienoate => 2-Hydroxy-2,4-pentadienoate + Benzoate. Reaction R02606. No gene is listed for this step.
(5) New starting compound: 4-Chlorobiphenyl => cis-2,3-Dihydro-2,3-dihydroxy-4'-chlorobiphenyl. Reaction R05261 or R05262. No gene is listed for this step.
(6) cis-2,3-Dihydro-2,3-dihydroxy-4'-chlorobiphenyl => 2,3-Dihydroxy-4'-chlorobiphenyl. cis-2,3-Dihydro-2,3-dihydroxy-4'-chlorobiphenyl + NAD+ <=> 2,3-Dihydroxy-4'-chlorobiphenyl + NADH + H+ (R05241, EC 1.3.1.56). Catalysed by cis-2,3-dihydrobiphenyl-2,3-diol dehydrogenase: CHN51_18350.
(7) 2,3-Dihydroxy-4'-chlorobiphenyl => 2-Hydroxy-6-oxo-6-(4'-chlorophenyl)-hexa-2,4-dienoate. 2,3-Dihydroxy-4'-chlorobiphenyl + Oxygen <=> 2-Hydroxy-6-oxo-6-(4'-chlorophenyl)-hexa-2,4-dienoate (R05245, EC 1.13.11.39). Catalysed by biphenyl-2,3-diol 1,2-dioxygenase: CHN51_18345.
(8) 2-Hydroxy-6-oxo-6-(4'-chlorophenyl)-hexa-2,4-dienoate => 2-Hydroxy-2,4-pentadienoate + 4-Chlorobenzoate. Reaction R05359. No gene is listed for this step.

Further reactions:
- 2-Hydroxy-2,4-pentadienoate => 4-Hydroxy-2-oxopentanoate. 2-Hydroxy-2,4-pentadienoate + H2O <=> 4-Hydroxy-2-oxopentanoate (R02601, EC 4.2.1.80). Catalysed by 2-keto-4-pentenoate hydratase: CHN51_06965, CHN51_08280, CHN51_18325.
- 4-Hydroxy-2-oxopentanoate => Pyruvate + Acetaldehyde. Acetaldehyde + Pyruvate <=> 4-Hydroxy-2-oxopentanoate (R00750, EC 4.1.3.39). Catalysed by 4-hydroxy 2-oxovalerate aldolase: dmpG (CHN51_06975), dmpG (CHN51_18315).
- Acetaldehyde => Acetyl-CoA. Acetaldehyde + CoA + NAD+ <=> Acetyl-CoA + NADH + H+ (R00228, EC 1.2.1.10). Catalysed by acetaldehyde dehydrogenase: CHN51_06970, CHN51_18320.
- 1,1-Dichloro-2-(dihydroxy-4'-chlorophenyl)-2-(4'-chlorophenyl)ethylene => 6-Oxo-2-hydroxy-7-(4'-chlorophenyl)-3,8,8-trichloroocta-2E,4E,7E-trienoate. 1,1-Dichloro-2-(dihydroxy-4'-chlorophenyl)-2-(4'-chlorophenyl)ethylene + Oxygen <=> 6-Oxo-2-hydroxy-7-(4'-chlorophenyl)-3,8,8-trichloroocta-2E,4E,7E-trienoate (R05256, EC 1.13.11.-). Catalysed by biphenyl-2,3-diol 1,2-dioxygenase: CHN51_18345.
- 2-Hydroxymuconate <=> gamma-Oxalocrotonate (R03966, EC 5.3.2.6). Catalysed by 4-oxalocrotonate tautomerase: CHN51_06985.
- gamma-Oxalocrotonate => 2-Hydroxy-2,4-pentadienoate. gamma-Oxalocrotonate <=> 2-Hydroxy-2,4-pentadienoate + CO2 (R02602, EC 4.1.1.77). Catalysed by 2-oxo-3-hexenedioate decarboxylase: CHN51_06980.

The pathway described above: Dioxin degradation - Sphingorhabdus sp. YGSMI21
KEGG pathway sphy00621
Class: Metabolism > Xenobiotics biodegradation and metabolism

Dioxins and dioxin-like compounds, including PCDDs, PCDFs and PCBs, are persistent organic pollutants (POPs) that are resistant to environmental degradation. However, POPs can be degraded by certain microorganisms with acquisition of a novel set of enzymes, such as biphenyl degradation by Paraburkholderia xenovorans LB400 involving four novel enzymes encoded in operon-like structures. DDT, another POP, and carbazol are also known to be degraded in similar pathways.
